Organism: Propionispora hippei DSM 15287. Proteins placed by automatic annotation (unreviewed entries).

Sub-pathway: 1-deoxy-D-xylulose 5-phosphate from D-glyceraldehyde 3-phosphate and pyruvate
Step 1 of 1: 1-deoxy-D-xylulose-5-phosphate synthase (EC 2.2.1.7). Genes: dxs (SAMN02745170_03217, A0A1M6LU16)
  D-glyceraldehyde 3-phosphate + pyruvate + H(+) = 1-deoxy-D-xylulose 5-phosphate + CO2 [RHEA:12605]

Pathway: 1-deoxy-D-xylulose 5-phosphate biosynthesis (metabolic intermediate biosynthesis) in Propionispora hippei DSM 15287.
